Gut microbiome atlas model msp_0404: Inositol phosphate metabolism
Organism: unclassified Clostridiales 5 (metagenomic species pangenome msp_0404)
4 reactions.
The model file names no subsystems; reactions are grouped by the subsystem or pathway that their identifiers have in BiGG, VMH, KEGG or MetaCyc, so a group may be only a fragment of its pathway.

1. myo-Inositol 1-phosphate phosphahydrolase, EC 3.1.3.25
   H2O + Inositol 1-phosphate => Phosphate + H+ + L-Inositol  (cytosol)

2. myo-Inositol 4-phosphate phosphahydrolase, EC 3.1.3.25
   H2O + Inositol 4-phosphate => Phosphate + H+ + L-Inositol  (cytosol)

3. 2,4,6/3,5-Pentahydroxycyclohexanone hydro-lyase, EC 4.2.1.44
   2-Inosose => H2O + DKDI  (cytosol)

4. ATP:5-dehydro-2-deoxy-D-gluconate 6-phosphotransferase, EC 2.7.1.92
   ATP + 5-Dehydro-2-deoxy-D-gluconate => ADP + DKHP  (cytosol)